Lipid IV(A) biosynthesis in Desulfuromusa kysingii

Class: Glycolipid biosynthesis. Proteins placed by automatic annotation (unreviewed entries).

Sub-pathway: lipid IV(A) from (3R)-3-hydroxytetradecanoyl-[acyl-carrier-protein] and UDP-N-acetyl-alpha-D-glucosamine
Step 1 of 6: acyl-[acyl-carrier-protein]--UDP-N-acetylglucosamine O-acyltransferase (EC 2.3.1.129). Genes: lpxA (SAMN05660420_01215, A0A1H3YGH8)
  a (3R)-hydroxyacyl-[ACP] + UDP-N-acetyl-alpha-D-glucosamine = a UDP-3-O-[(3R)-3-hydroxyacyl]-N-acetyl-alpha-D-glucosamine + holo-[ACP] [RHEA:67812]
Step 2 of 6: UDP-3-O-acyl-N-acetylglucosamine deacetylase (EC 3.5.1.108). Genes: lpxC (SAMN05660420_00685, A0A1H3WUM6)
  a UDP-3-O-[(3R)-3-hydroxyacyl]-N-acetyl-alpha-D-glucosamine + H2O = a UDP-3-O-[(3R)-3-hydroxyacyl]-alpha-D-glucosamine + acetate [RHEA:67816]
Step 6 of 6: tetraacyldisaccharide 4'-kinase (EC 2.7.1.130). Genes: lpxK (SAMN05660420_01220, A0A1H3YFN8)
  a lipid A disaccharide + ATP = a lipid IVA + ADP + H(+) [RHEA:67840]
